Phenylacetate degradation in Marininema halotolerans

Class: Aromatic compound metabolism. Proteins placed by automatic annotation (unreviewed entries).

Member: phenylacetate--CoA ligase (EC 6.2.1.30). Genes: SAMN05444972_11715 (A0A1I6UJH8)
  2-phenylacetate + ATP + CoA = phenylacetyl-CoA + AMP + diphosphate [RHEA:20956]
